# CCT8
Organism: Homo sapiens

Predicted complexes listed under this subunit:
- GTPBP1, PRC1, CCT8, TRMT2A [hu.MAP2]
- TXNDC9, PDCD5, CCT8, CCT4, PDCL, HGH1, MLST8, PDCL3 [hu.MAP]